MapMan bin: Solute transport > primary active transport > V-type ATPase complex > peripheral V1 subcomplex > subunit A
Species: Ceratophyllum demersum
Database: MapMan bin assignment (PLAZA 5.0)
Identifier: 24.1.1.2.1
Parent bin: Solute transport > primary active transport > V-type ATPase complex > peripheral V1 subcomplex

Genes assigned to this bin (2):
- CDE02G3722
- CDE06G2075
